Urea cycle in Rhynchosporium graminicola

Class: Nitrogen metabolism. Proteins placed by automatic annotation (unreviewed entries).

Sub-pathway: L-ornithine and urea from L-arginine
Step 1 of 1: arginase (EC 3.5.3.1). Genes: RCO7_07798 (A0A1E1K551)
  L-arginine + H2O = urea + L-ornithine [RHEA:20569]
